AMP biosynthesis via salvage pathway in Photobacterium aquae

Class: Purine metabolism. Proteins placed by automatic annotation (unreviewed entries).

Sub-pathway: AMP from ADP
Step 1 of 1: adenylate kinase (EC 2.7.4.3). Genes: adk (ABT56_03115, A0A0J1HC13)
  AMP + ATP = 2 ADP [RHEA:12973]

Sub-pathway: AMP from adenine
Step 1 of 1: adenine phosphoribosyltransferase (EC 2.4.2.7). Genes: apt (ABT56_03155, A0A0J1K493)
  AMP + diphosphate = 5-phospho-alpha-D-ribose 1-diphosphate + adenine [RHEA:16609]
